One subsystem of AGORA2 Clostridium celatum DSM 1785, a genome-scale metabolic model of Clostridium celatum DSM 1785, version 2.01: 3 reactions and 4 genes.

1. biotin-[acetyl-CoA-carboxylase] ligase, irreversible, EC 6.2.1.11, 6.3.4.9, 6.3.4.10, 6.3.4.11, 6.3.4.15
   Biotinyl-5-AMP + Diphosphate -> ATP + Biotin + proton  (cytosol)
   Genes: g.32222.CDS.82

2. biotin-carboxyl-carrier-protein:carbon-dioxide ligase (ADP-forming)
   Holocarboxylase (biotin covalent bound to Lys residue of apoC) + ATP + Bicarbonate -> ADP + Carboxybiotin-carboxyl-carrier protein + proton + hydrogenphosphate  (cytosol)
   Genes: (g.32222.CDS.3287) and (g.32222.CDS.82) and (g.32222.CDS.3072) and (g.32222.CDS.82)

3. Biotinidase (Biotin), EC 3.5.1.12
   Biocytin + Water -> Biotin + L-lysine  (cytosol)
   Genes: g.32222.CDS.463

Genes: g.32222.CDS.82, g.32222.CDS.3287, g.32222.CDS.3072, g.32222.CDS.463

Subsystem: Biotin metabolism